AGORA2 Bifidobacterium pseudocatenulatum ERR1204070: CoA synthesis
Organism: Bifidobacterium pseudocatenulatum ERR1204070
8 reactions and 8 genes.

reaction | equation | compartment | EC | gene rule | PMID
ACPS1: acyl-carrier protein synthase | apoprotein + Coenzyme A → acyl carrier protein + proton + adenosine 3,5-bismonophosphate(4-) | cytosol | 2.7.8.7 | ERR1204070.contigs.RAST.CDS.989 | -
DPRr: 2 dehydropantoate 2 reductase | 2-Dehydropantoate + proton + Nicotinamide adenine dinucleotide phosphate - reduced ⇌ Nicotinamide adenine dinucleotide phosphate + (R)-Pantoate | cytosol | 1.1.1.169 | (ERR1204070.contigs.RAST.CDS.1207 or ERR1204070.contigs.RAST.CDS.1205) or ERR1204070.contigs.RAST.CDS.531 | -
PNTK: Pantothenate Kinase | ATP + (R)-Pantothenate → D-4-Phosphopantothenate + ADP + proton | cytosol | 2.7.1.33 | ERR1204070.contigs.RAST.CDS.507 | -
PPNCL3: Phosphopantothenate-Cysteine Ligase | D-4-Phosphopantothenate + ATP + L-cysteine → N-((R)-4-Phosphopantothenoyl)-L-cysteine + AMP + proton + Diphosphate | cytosol | 6.3.2.-, 6.3.2.5 | ERR1204070.contigs.RAST.CDS.508 | -
PPCDC: Phosphopantothenoylcysteine Decarboxylase | N-((R)-4-Phosphopantothenoyl)-L-cysteine + proton → Carbon dioxide + Pantetheine 4-phosphate | cytosol | 4.1.1.36 | ERR1204070.contigs.RAST.CDS.508 and ERR1204070.contigs.RAST.CDS.508 | -
PTPAT: Phosphopantetheine Adenylyltransferase (Ec 2.7.7.3) | ATP + proton + Pantetheine 4-phosphate → Dephospho-CoA + Diphosphate | cytosol | - | ERR1204070.contigs.RAST.CDS.1026 | -
DPCOAK: Dephospho Coenzyme A Kinase | ATP + Dephospho-CoA → ADP + Coenzyme A + proton | cytosol | 2.7.1.24 | ERR1204070.contigs.RAST.CDS.739 | -
r0671: (R)-4-Phosphopantothenate:L-Cysteine Ligase Ec:6.3.2.5 | D-4-Phosphopantothenate + CTP + L-cysteine → N-((R)-4-Phosphopantothenoyl)-L-cysteine + CMP + proton + Diphosphate | cytosol | 6.3.2.5 | ERR1204070.contigs.RAST.CDS.508 | -

Genes: ERR1204070.contigs.RAST.CDS.989, ERR1204070.contigs.RAST.CDS.739, ERR1204070.contigs.RAST.CDS.1207, ERR1204070.contigs.RAST.CDS.1205, ERR1204070.contigs.RAST.CDS.531, ERR1204070.contigs.RAST.CDS.507, ERR1204070.contigs.RAST.CDS.508, ERR1204070.contigs.RAST.CDS.1026